MapMan bin: Protein biosynthesis > aminoacyl-tRNA synthetase activities > methionine-tRNA ligase
Species: Triticum dicoccoides
Database: MapMan bin assignment (PLAZA 5.0)
Identifier: 17.2.14
Parent bin: Protein biosynthesis > aminoacyl-tRNA synthetase activities

Genes assigned to this bin (10):
TRIDC5BG012320 LOC119284934 TRIDC4BG042900 TRIDC5AG010540 LOC119277416 LOC119331093 TRIDC4AG007110 LOC119291259 TRIDC7BG048190 LOC119269417
